IMP biosynthesis via salvage pathway in Alkalicoccus daliensis

Class: Purine metabolism. Proteins placed by automatic annotation (unreviewed entries).

Sub-pathway: IMP from hypoxanthine
Step 1 of 1: hypoxanthine phosphoribosyltransferase (EC 2.4.2.8). Genes: SAMN04488053_10924 (A0A1H0HSP3), SAMN04488053_12036 (A0A1H0KW43)
  GMP + diphosphate = guanine + 5-phospho-alpha-D-ribose 1-diphosphate [RHEA:25424]
  IMP + diphosphate = hypoxanthine + 5-phospho-alpha-D-ribose 1-diphosphate [RHEA:17973]
